Base excision repair - Amycolatopsis rhizosphaerihabitans
KEGG pathway arhi03410
Organism: Amycolatopsis rhizosphaerihabitans (Prokaryotes > Bacteria > Actinomycetota > Amycolatopsis)
The steps and any description are KEGG's general ones. This genome's genes are matched to them by orthology.
Only part of this genome's gene assignments is listed here.
Class: Genetic Information Processing > Replication and repair

Genes
ligA (AB5I40_08470): DNA ligase (NAD+) [K01972; EC 6.5.1.2]
ligA (AB5I40_18040): DNA ligase (NAD+) [K01972; EC 6.5.1.2]
polA (AB5I40_44750): DNA polymerase I [K02335; EC 2.7.7.7]
nth (AB5I40_29440): endonuclease III [K10773; EC 3.2.2.-, 4.2.99.18]
